Organism: Intrasporangium calvum DSM 43043. Proteins placed by automatic annotation (unreviewed entries).

Sub-pathway: dimethylallyl diphosphate from (2E)-4-hydroxy-3-methylbutenyl diphosphate
Step 1 of 1: 4-hydroxy-3-methylbut-2-enyl diphosphate reductase (EC 1.17.7.4). Genes: ispH (Intca_2689, E6S916)
  isopentenyl diphosphate + 2 oxidized [2Fe-2S]-[ferredoxin] + H2O = (2E)-4-hydroxy-3-methylbut-2-enyl diphosphate + 2 reduced [2Fe-2S]-[ferredoxin] + 2 H(+) [RHEA:24488]
  dimethylallyl diphosphate + 2 oxidized [2Fe-2S]-[ferredoxin] + H2O = (2E)-4-hydroxy-3-methylbut-2-enyl diphosphate + 2 reduced [2Fe-2S]-[ferredoxin] + 2 H(+) [RHEA:24825]

Sub-pathway: dimethylallyl diphosphate from isopentenyl diphosphate
Step 1 of 1: isopentenyl-diphosphate Delta-isomerase (EC 5.3.3.2). Genes: idi (Intca_3521, E6SG41)
  isopentenyl diphosphate = dimethylallyl diphosphate [RHEA:23284]

Pathway: dimethylallyl diphosphate biosynthesis (isoprenoid biosynthesis) in Intrasporangium calvum DSM 43043.
